One subsystem of EMBL GEMs Sneathiella glossodoripedis JCM 23214, a genome-scale metabolic model of Sneathiella glossodoripedis JCM 23214: 7 reactions and 5 genes.
The model file names no subsystems; reactions are grouped by the subsystem or pathway that their identifiers have in BiGG, VMH, KEGG or MetaCyc, so a group may be only a fragment of its pathway.

- CoA + H2O → 2 H+ + Pantetheine 4'-phosphate + Adenosine 3',5'-bisphosphate in the cytosol. Acyl Carrier Protein Synthase (EC 3.6.1.-), encoded by WP_025898239.1.
- 4-Amino-5-hydroxymethyl-2-methylpyrimidine + CTP → 4-Amino-2-methyl-5-phosphomethylpyrimidine + CDP + H+ in the cytosol. Hydroxymethylpyrimidine kinase (CTP), encoded by WP_025899246.1.
- 4-Amino-5-hydroxymethyl-2-methylpyrimidine + UTP → 4-Amino-2-methyl-5-phosphomethylpyrimidine + H+ + UDP in the cytosol. Hydroxymethylpyrimidine kinase (UTP), encoded by WP_025899246.1.
- 4-Amino-5-hydroxymethyl-2-methylpyrimidine + GTP → 4-Amino-2-methyl-5-phosphomethylpyrimidine + GDP + H+ in the cytosol. Hydroxymethylpyrimidine kinase (GTP), encoded by WP_025899246.1.
- D-4'-Phosphopantothenate + CTP + L-Cysteine → N-((R)-4-Phosphopantothenoyl)-L-cysteine + CDP + H+ + Phosphate in the cytosol. Phosphopantothenate-cysteine ligase (EC 6.3.2.5), encoded by WP_025897423.1.
- 2 S-Adenosyl-L-methionine + Coproporphyrinogen III + 2 NADPH + 2 Ferredoxin (oxidized form 4:2) → 2 CO2 + 2 5'-Deoxyadenosine + 2 H+ + 2 L-Methionine + 2 NADP+ + Protoporphyrinogen IX + 2 Ferredoxin (reduced form 4:2) in the cytosol. Oxygen Independent coproporphyrinogen-III oxidase, encoded by WP_025897600.1.
- 2-C-methyl-D-erythritol 2,4-cyclodiphosphate + H+ + Ferredoxin (reduced form 4:2) → 1-hydroxy-2-methyl-2-(E)-butenyl 4-diphosphate + H2O + Ferredoxin (oxidized form 4:2) in the cytosol. 2C-methyl-D-erythritol 2,4 cyclodiphosphate dehydratase, encoded by WP_025900039.1.

Subsystem: Vitamins and Cofactor Biosynthesis